Glycolysis in Chlorobium limicola

Class: Carbohydrate degradation. Proteins placed by automatic annotation (unreviewed entries).

Sub-pathway: D-glyceraldehyde 3-phosphate and glycerone phosphate from D-glucose
Step 2 of 4: glucose-6-phosphate isomerase (EC 5.3.1.9). Genes: pgi (ASB62_02680, A0A124GAA8)
  alpha-D-glucose 6-phosphate = beta-D-fructose 6-phosphate [RHEA:11816]
Step 3 of 4: 6-phosphofructokinase (EC 2.7.1.11). Genes: ASB62_03830 (A0A101JPK2)
  beta-D-fructose 6-phosphate + ATP = beta-D-fructose 1,6-bisphosphate + ADP + H(+) [RHEA:16109]

Sub-pathway: D-glyceraldehyde 3-phosphate from glycerone phosphate
Step 1 of 1: triose-phosphate isomerase (EC 5.3.1.1). Genes: tpiA (ASB62_03135, A0A101JQV6)
  D-glyceraldehyde 3-phosphate = dihydroxyacetone phosphate [RHEA:18585]

Sub-pathway: pyruvate from D-glyceraldehyde 3-phosphate
Step 2 of 5: phosphoglycerate kinase (EC 2.7.2.3). Genes: pgk (ASB62_06490, A0A101JFK6)
  (2R)-3-phosphoglycerate + ATP = (2R)-3-phospho-glyceroyl phosphate + ADP [RHEA:14801]
Step 3 of 5: phosphoglycerate mutase (2,3-diphosphoglycerate-dependent) (EC 5.4.2.11); phosphoglycerate mutase (2,3-diphosphoglycerate-independent) (EC 5.4.2.12). Genes: gpmA (ASB62_08350, A0A117MJL4)
  (2R)-2-phosphoglycerate = (2R)-3-phosphoglycerate [RHEA:15901]
Step 4 of 5: phosphopyruvate hydratase (EC 4.2.1.11). Genes: eno (ASB62_07565, A0A117MKQ6)
  (2R)-2-phosphoglycerate = phosphoenolpyruvate + H2O [RHEA:10164]
